Organism: Erigeron canadensis
Source: MapMan bin assignment (PLAZA 5.0)

Genes assigned to this bin (1):
- ECA233G2351

MapMan bin: RNA biosynthesis > organelle machinery > RNA polymerase activities > plastid-encoded RNA polymerase (PEP) complex > regulatory co-factor components > component TAC5
Identifier: 15.6.1.2.3.1
Parent bin: RNA biosynthesis > organelle machinery > RNA polymerase activities > plastid-encoded RNA polymerase (PEP) complex > regulatory co-factor components
